Adenosylcobalamin biosynthesis in Rufibacter hautae

Class: Cofactor biosynthesis. Proteins placed by automatic annotation (unreviewed entries).

Sub-pathway: adenosylcobalamin from cob(II)yrinate a,c-diamide
Step 2 of 7: corrinoid adenosyltransferase (EC 2.5.1.17). Genes: FOA19_01105 (A0A5B6TFD2)
  2 cob(II)alamin + reduced [electron-transfer flavoprotein] + 2 ATP = 2 adenosylcob(III)alamin + 2 triphosphate + oxidized [electron-transfer flavoprotein] + 3 H(+) [RHEA:28671]
  2 cob(II)yrinate a,c diamide + reduced [electron-transfer flavoprotein] + 2 ATP = 2 adenosylcob(III)yrinate a,c-diamide + 2 triphosphate + oxidized [electron-transfer flavoprotein] + 3 H(+) [RHEA:11528]
